CDP-diacylglycerol biosynthesis in Trypanosoma theileri

Class: Phospholipid metabolism. Proteins placed by automatic annotation (unreviewed entries).

Sub-pathway: CDP-diacylglycerol from sn-glycerol 3-phosphate
Step 3 of 3: phosphatidate cytidylyltransferase (EC 2.7.7.41). Genes: TM35_000211120 (A0A1X0NS18)
  a 1,2-diacyl-sn-glycero-3-phosphate + CTP + H(+) = a CDP-1,2-diacyl-sn-glycerol + diphosphate [RHEA:16229]
